A KEGG organism pathway
Organism: Qipengyuania psychrotolerans (Prokaryotes > Bacteria > Alphaproteobacteria > Qipengyuania)
Genes are placed on KEGG's reference pathway by orthology. The organism may not use every step.

Genes
  K3166_03335: amino acid racemase [K01779; EC 5.1.1.13]

Compounds on the reference map, across all species
L-Serine; Viomycin; Bleomycin B2; Microcystin LR; Gramicidin S; Pristinamycin IA; Mycosubtilin; Tyrocidine; Fengycin; Surfactin; Lichenysin D; Iturin A; Bacillomycin D; Syringomycin; Bacitracin A; Aminomalonyl-[acp]; Colibactin

The pathway described above: Nonribosomal peptide structures - Qipengyuania psychrotolerans
KEGG pathway qps01054
Class: Metabolism > Metabolism of terpenoids and polyketides
